Organism: Modicisalibacter muralis. Proteins placed by automatic annotation (unreviewed entries).

Sub-pathway: dimethylallyl diphosphate from (2E)-4-hydroxy-3-methylbutenyl diphosphate
Step 1 of 1: 4-hydroxy-3-methylbut-2-enyl diphosphate reductase (EC 1.17.7.4). Genes: ispH (SAMN05661010_03393, A0A1G9QLH8)
  isopentenyl diphosphate + 2 oxidized [2Fe-2S]-[ferredoxin] + H2O = (2E)-4-hydroxy-3-methylbut-2-enyl diphosphate + 2 reduced [2Fe-2S]-[ferredoxin] + 2 H(+) [RHEA:24488]
  dimethylallyl diphosphate + 2 oxidized [2Fe-2S]-[ferredoxin] + H2O = (2E)-4-hydroxy-3-methylbut-2-enyl diphosphate + 2 reduced [2Fe-2S]-[ferredoxin] + 2 H(+) [RHEA:24825]

Pathway: dimethylallyl diphosphate biosynthesis (isoprenoid biosynthesis) in Modicisalibacter muralis.
